Organism: Beta vulgaris subsp. vulgaris
Source: MapMan bin assignment (MapMan store resource 534)

Genes assigned to this bin (1):
- bv8_188330_dgxr

MapMan bin: Lipid metabolism > fatty acid metabolism > mitochondrial fatty acid synthase (mtFAS) system > hydroxyacyl-ACP dehydratase (mtHD)
Identifier: 5.1.5.6
Parent bin: Lipid metabolism > fatty acid metabolism > mitochondrial fatty acid synthase (mtFAS) system
